AGORA2 Selenomonas sputigena ATCC 35185: CoA synthesis
Organism: Selenomonas sputigena ATCC 35185
9 reactions and 7 genes.

1. acyl-carrier protein synthase, EC 2.7.8.7
   apoprotein + CoA -> acyl carrier protein + H+ + adenosine 3,5-bismonophosphate(4-)  (cytosol)
   Genes: SELSPUOL_RS02470

2. 2 dehydropantoate 2 reductase, EC 1.1.1.169
   2-Dehydropantoate + H+ + NADPH <-> NADP+ + (R)-Pantoate  (cytosol)
   Genes: SELSPUOL_RS04405 or SELSPUOL_RS08925

3. pantothenate synthase, EC 6.3.2.1
   beta-alanine + ATP + (R)-Pantoate -> AMP + H+ + (R)-Pantothenate + Diphosphate  (cytosol)
   Genes: SELSPUOL_RS10050

4. Pantothenate Kinase, EC 2.7.1.33
   ATP + (R)-Pantothenate -> D-4-Phosphopantothenate + ADP + H+  (cytosol)
   Genes: SELSPUOL_RS03545

5. Phosphopantothenate-Cysteine Ligase, EC 6.3.2.-, 6.3.2.5
   D-4-Phosphopantothenate + ATP + L-cysteine -> N-((R)-4-Phosphopantothenoyl)-L-cysteine + AMP + H+ + Diphosphate  (cytosol)
   Genes: SELSPUOL_RS02430

6. Phosphopantothenoylcysteine Decarboxylase, EC 4.1.1.36
   N-((R)-4-Phosphopantothenoyl)-L-cysteine + H+ -> CO2 + Pantetheine 4-phosphate  (cytosol)
   Genes: SELSPUOL_RS02430 and SELSPUOL_RS02430

7. Phosphopantetheine Adenylyltransferase (Ec 2.7.7.3)
   ATP + H+ + Pantetheine 4-phosphate -> Dephospho-CoA + Diphosphate  (cytosol)
   Genes: SELSPUOL_RS03585

8. Dephospho Coenzyme A Kinase, EC 2.7.1.24
   ATP + Dephospho-CoA -> ADP + CoA + H+  (cytosol)

9. (R)-4-Phosphopantothenate:L-Cysteine Ligase Ec:6.3.2.5
   D-4-Phosphopantothenate + CTP + L-cysteine -> N-((R)-4-Phosphopantothenoyl)-L-cysteine + CMP + H+ + Diphosphate  (cytosol)
   Genes: SELSPUOL_RS02430